Organism: Helianthus annuus
Source: MapMan bin assignment (PLAZA 5.0)

Cytosolic triose-phosphate isomerase (3):
HanXRQChr08g0215681, HanXRQChr14g0428971, HanXRQChr06g0184891

Cytosolic fructose-bisphosphate aldolase (5):
HanXRQChr01g0028911, HanXRQChr15g0488011, HanXRQChr13g0402651, HanXRQChr14g0432581, HanXRQChr17g0549641

Cytosolic fructose-1,6-bisphosphatase (2):
HanXRQChr10g0279051 HanXRQChr05g0161541

Cytosolic phosphoglucose isomerase (1):
HanXRQChr09g0268611

Cytosolic phosphoglucomutase (2):
HanXRQChr17g0566841, HanXRQChr16g0529891

Cytosolic UDP-glucose pyrophosphorylase (3):
HanXRQChr15g0482381, HanXRQChr16g0532261, HanXRQChr04g0117601

Synthase (5):
HanXRQChr15g0488251 HanXRQChr12g0356821 HanXRQChr05g0150491 HanXRQChr13g0403281 HanXRQChr03g0063181

Phosphatase (2):
HanXRQChr01g0026151 HanXRQChr14g0453231

MapMan bin: Carbohydrate metabolism > sucrose metabolism > biosynthesis
Identifier: 3.1.2
Parent bin: Carbohydrate metabolism > sucrose metabolism
Child terms with annotated genes: Carbohydrate metabolism > sucrose metabolism > biosynthesis > cytosolic triose-phosphate isomerase (3); Carbohydrate metabolism > sucrose metabolism > biosynthesis > cytosolic fructose-bisphosphate aldolase (5); Carbohydrate metabolism > sucrose metabolism > biosynthesis > cytosolic fructose-1,6-bisphosphatase (2); Carbohydrate metabolism > sucrose metabolism > biosynthesis > cytosolic phosphoglucose isomerase (1); Carbohydrate metabolism > sucrose metabolism > biosynthesis > cytosolic phosphoglucomutase (2); Carbohydrate metabolism > sucrose metabolism > biosynthesis > cytosolic UDP-glucose pyrophosphorylase (3); Carbohydrate metabolism > sucrose metabolism > biosynthesis > sucrose-phosphate synthase (5); Carbohydrate metabolism > sucrose metabolism > biosynthesis > sucrose-phosphate phosphatase (2)
